UDP-N-acetyl-alpha-D-glucosamine biosynthesis in Pseudoduganella guangdongensis

Class: Nucleotide-sugar biosynthesis. Proteins placed by automatic annotation (unreviewed entries).

Sub-pathway: UDP-N-acetyl-alpha-D-glucosamine from N-acetyl-alpha-D-glucosamine 1-phosphate
Step 1 of 1: UDP-N-acetylglucosamine diphosphorylase (EC 2.7.7.23); glucosamine-1-phosphate N-acetyltransferase (EC 2.3.1.157). Genes: glmU (GTP41_03590, A0A6N9HCK4)
  N-acetyl-alpha-D-glucosamine 1-phosphate + UTP + H(+) = UDP-N-acetyl-alpha-D-glucosamine + diphosphate [RHEA:13509]
  alpha-D-glucosamine 1-phosphate + acetyl-CoA = N-acetyl-alpha-D-glucosamine 1-phosphate + CoA + H(+) [RHEA:13725]
